Phospholipid metabolism in Eubacterium aggregans

Class: Lipid metabolism. Proteins placed by automatic annotation (unreviewed entries).

Member: acyl phosphate:glycerol-3-phosphate acyltransferase (EC 2.3.1.275). Genes: plsY (SAMN04515656_10399, A0A1H3Y7C0)
  an acyl phosphate + sn-glycerol 3-phosphate = a 1-acyl-sn-glycero-3-phosphate + phosphate [RHEA:34075]
Member: phosphate acyltransferase (EC 2.3.1.274). Genes: plsX (SAMN04515656_102191, A0A1H3XSE0)
  a fatty acyl-[ACP] + phosphate = an acyl phosphate + holo-[ACP] [RHEA:42292]
